One subsystem of EMBL GEMs Corynebacterium aquilae DSM 44791 S 613, a genome-scale metabolic model of Corynebacterium aquilae DSM 44791 S 613: 9 reactions and 8 genes.
The model file names no subsystems; reactions are grouped by the subsystem or pathway that their identifiers have in BiGG, VMH, KEGG or MetaCyc, so a group may be only a fragment of its pathway.

- Sedoheptulose 1,7-bisphosphate <-> Dihydroxyacetone phosphate + D-Erythrose 4-phosphate in the cytosol. Sedoheptulose 1,7-bisphosphate D-glyceraldehyde-3-phosphate-lyase (EC 4.1.2.13), encoded by WP_075727872.1.
- Glyceraldehyde 3-phosphate + Sedoheptulose 7-phosphate <-> D-Erythrose 4-phosphate + D-Fructose 6-phosphate in the cytosol. Transaldolase (EC 2.2.1.2), encoded by WP_075726266.1.
- D-Erythrose 4-phosphate + D-Xylulose 5-phosphate <-> D-Fructose 6-phosphate + Glyceraldehyde 3-phosphate in the cytosol. Transketolase (EC 2.2.1.1), encoded by WP_075726264.1.
- Alpha-D-Ribose 5-phosphate + D-Xylulose 5-phosphate <-> Glyceraldehyde 3-phosphate + Sedoheptulose 7-phosphate in the cytosol. Transketolase (EC 2.2.1.1), encoded by WP_075726264.1.
- D-Glucose 6-phosphate + NADP+ <-> 6-phospho-D-glucono-1,5-lactone + H+ + NADPH in the cytosol. Glucose 6-phosphate dehydrogenase (EC 1.1.1.49), encoded by WP_075726268.1.
- 6-phospho-D-glucono-1,5-lactone + H2O -> 6-Phospho-D-gluconate + H+ in the cytosol. 6-phosphogluconolactonase (EC 3.1.1.31), encoded by WP_084562858.1.
- 6-Phospho-D-gluconate + NADP+ -> CO2 + NADPH + D-Ribulose 5-phosphate in the cytosol. Phosphogluconate dehydrogenase (EC 1.1.1.44), encoded by WP_075726091.1.
- D-Ribulose 5-phosphate <-> D-Xylulose 5-phosphate in the cytosol. Ribulose 5-phosphate 3-epimerase (EC 5.1.3.1), encoded by WP_075726298.1.
- Alpha-D-Ribose 5-phosphate <-> D-Ribulose 5-phosphate in the cytosol. Ribose-5-phosphate isomerase (EC 5.3.1.6), encoded by WP_075727146.1.

Genes: WP_075727872.1, WP_075726268.1, WP_075726091.1, WP_084562858.1, WP_075726298.1, WP_075727146.1, WP_075726266.1, WP_075726264.1

Subsystem: Pentose phosphate pathway